One subsystem of EMBL GEMs Photobacterium swingsii CAIM 1393, a genome-scale metabolic model of Photobacterium swingsii CAIM 1393: 69 reactions and 67 genes.
The model file names no subsystems; reactions are grouped by the subsystem or pathway that their identifiers have in BiGG, VMH, KEGG or MetaCyc, so a group may be only a fragment of its pathway.

- H+ [extracellular space] + 2 Hydroxymethyl phenol [extracellular space] <=> H+ [cytosol] + 2 Hydroxymethyl phenol [cytosol]. 2  hydroxymethyl phenol transport inout via proton symport, no gene assigned.
- H+ [extracellular space] + 2-Phosphoglycolate [extracellular space] <=> 2-Phosphoglycolate [cytosol] + H+ [cytosol]. 2 Phosphoglycolate transport inout via proton symport, no gene assigned.
- 4-Hydroxy-L-threonine [extracellular space] <=> 4-Hydroxy-L-threonine [periplasm]. 4-hydroxy-L-threonine transport, encoded by OCU77_RS07405 or OCU77_RS07645 or OCU77_RS22975 or WP_048897649.1 or OCU77_RS14135 or OCU77_RS11660.
- Phosphoenolpyruvate [cytosol] + N-Acetyl-D-glucosamine [extracellular space] => N-Acetyl-D-glucosamine 6-phosphate [cytosol] + Pyruvate [cytosol]. N-Acetyl-D-glucosamine transport via PEP:Pyr PTS, encoded by (ptsI and OCU77_RS12950 and nagE) or (ptsG and crr and ptsI and OCU77_RS12950).
- Adenosine [extracellular space] + H+ [extracellular space] => Adenosine [cytosol] + H+ [cytosol]. Adenosine transport in via proton symport, encoded by OCU77_RS13985 or OCU77_RS25085.
- ATP [cytosol] + H2O [cytosol] + L-Arabinose [extracellular space] => ADP [cytosol] + L-Arabinose [cytosol] + H+ [cytosol] + Phosphate [cytosol]. L-arabinose transport via ABC system (EC 3.6.3.17), no gene assigned.
- L-Aspartate [extracellular space] + H+ [extracellular space] <=> L-Aspartate [cytosol] + H+ [cytosol]. L aspartate reversible transport via proton symport, encoded by OCU77_RS05795.
- ATP [cytosol] + Calcium [cytosol] + H2O [cytosol] => ADP [cytosol] + H+ [cytosol] + Phosphate [cytosol] + Calcium [extracellular space]. Calcium efflux  via ABC system (EC 3.6.3, 3.6.3.8), encoded by OCU77_RS01045.
- ATP [cytosol] + Cadmium [cytosol] + H2O [cytosol] => ADP [cytosol] + H+ [cytosol] + Phosphate [cytosol] + Cadmium [extracellular space]. Cadmium transport out via ABC system (EC 3.6.3.46), encoded by OCU77_RS09375.
- Phosphoenolpyruvate [cytosol] + Cellobiose [extracellular space] => Pyruvate [periplasm] + 6pgg c [cytosol]. Cellobiose transport via PEP:Pyr PTS, encoded by OCU77_RS19965 or OCU77_RS14670.
- ATP [cytosol] + H2O [cytosol] + Choline sulfate [extracellular space] => ADP [cytosol] + H+ [cytosol] + Phosphate [cytosol] + Choline sulfate [cytosol]. Choline sulfate transport in via ABC system, no gene assigned.
- Cytidine [extracellular space] + H+ [extracellular space] => Cytidine [cytosol] + H+ [cytosol]. Cytidine transport in via proton symport, encoded by OCU77_RS13985 or OCU77_RS25085.
- D-Alanine [extracellular space] + H+ [extracellular space] <=> D-Alanine [cytosol] + H+ [cytosol]. D-alanine transport via proton symport, encoded by OCU77_RS09795 or OCU77_RS24860 or OCU77_RS14365.
- Dodecanoate (n-C12:0) [periplasm] + H+ [periplasm] => Dodecanoate (n-C12:0) [cytosol] + H+ [cytosol]. Dodecanoate transport via proton symport, no gene assigned.
- ATP [cytosol] + H2O [cytosol] + Fe2+ [extracellular space] => ADP [cytosol] + Fe2+ [cytosol] + H+ [cytosol] + Phosphate [cytosol]. Iron (II) transport via ABC system, encoded by feoB or WP_048899347.1 or (OCU77_RS05160 and WP_048899347.1).
- Phosphoenolpyruvate [cytosol] + D-Fructose [extracellular space] => D-Fructose 1-phosphate [cytosol] + Pyruvate [cytosol]. D-fructose transport via PEP:Pyr PTS, encoded by OCU77_RS20600 or OCU77_RS20590 or (OCU77_RS20575 and OCU77_RS20570) or (ptsI and OCU77_RS12950 and fruB and fruA).
- Fumarate [extracellular space] + H+ [extracellular space] <=> Fumarate [cytosol] + H+ [cytosol]. Fumarate reversible transport via symport, encoded by OCU77_RS14295.
- D-Gluconate [extracellular space] + H+ [extracellular space] <=> D-Gluconate [cytosol] + H+ [cytosol]. D-gluconate transport via proton symport, reversible, encoded by OCU77_RS02175.
- Phosphoenolpyruvate [cytosol] + D-Glucose [extracellular space] => D-Glucose 6-phosphate [cytosol] + Pyruvate [cytosol]. D-glucose transport via PEP:Pyr PTS, encoded by ptsG and crr and ptsI and OCU77_RS12950.
- ATP [cytosol] + H2O [cytosol] + L-Glutamate [extracellular space] => ADP [cytosol] + L-Glutamate [cytosol] + H+ [cytosol] + Phosphate [cytosol]. L-glutamate transport via ABC system (EC 3.6.3.21), encoded by OCU77_RS17365 and OCU77_RS17530.
- L-Glutamate [extracellular space] + H+ [extracellular space] <=> L-Glutamate [cytosol] + H+ [cytosol]. L glutamate transport via proton symport  reversible, encoded by OCU77_RS05795 or OCU77_RS14295 or gltS.
- L-Glutamate [extracellular space] + Sodium [extracellular space] => L-Glutamate [cytosol] + Sodium [cytosol]. Na+/glutamate symport, encoded by OCU77_RS14295 or gltS or WP_084711684.1.
- Glycerol 3-phosphate [extracellular space] + H+ [extracellular space] => Glycerol 3-phosphate [cytosol] + H+ [cytosol]. Glycerol 3 phosphate transport in via proton symport, encoded by OCU77_RS23430.
- Glycine betaine [extracellular space] + H+ [extracellular space] <=> Glycine betaine [cytosol] + H+ [cytosol]. Glycine betaine transport via proton symport, reversible, encoded by OCU77_RS18100 or OCU77_RS24725.
- Phosphate [cytosol] + Glycerol 3-phosphate [extracellular space] => Glycerol 3-phosphate [cytosol] + Phosphate [extracellular space]. Glycerol-3-phosphate : phosphate antiporter, encoded by glpT.
- H+ [extracellular space] + Hexadecanoate (n-C16:0) [extracellular space] => H+ [cytosol] + Hexadecanoate (n-C16:0) [cytosol]. Hexadecanoate transport via proton symport, encoded by OCU77_RS04685.
- H+ [periplasm] + Hexadecanoate (n-C16:0) [periplasm] => H+ [cytosol] + Hexadecanoate (n-C16:0) [cytosol]. Hexadecanoate transport via proton symport, encoded by OCU77_RS04685 or OCU77_RS12685.
- H+ [extracellular space] + 4-Hydroxyphenylacetate [extracellular space] <=> H+ [cytosol] + 4-Hydroxyphenylacetate [cytosol]. Ydroxyphenylacetate transport in via proton symporter, no gene assigned.
- H+ [extracellular space] + Hydroquinone [extracellular space] <=> H+ [cytosol] + Hydroquinone [cytosol]. Hydroquinone transport inout via proton symport, no gene assigned.
- H+ [extracellular space] + L-Isoleucine [extracellular space] <=> H+ [cytosol] + L-Isoleucine [cytosol]. L isoleucine reversible transport via proton symport, encoded by brnQ or brnQ or brnQ.
- H+ [extracellular space] + Myo-Inositol [extracellular space] <=> H+ [cytosol] + Myo-Inositol [cytosol]. Inositol transport in via proton symport, encoded by OCU77_RS23070.
- Potassium [extracellular space] => Potassium [cytosol]. Potassium transport via uniport (facilitated diffusion), encoded by OCU77_RS05360.
- H+ [extracellular space] + L-Leucine [extracellular space] <=> H+ [cytosol] + L-Leucine [cytosol]. L leucine reversible transport via proton symport, encoded by brnQ or brnQ or brnQ.
- L-Leucine [periplasm] + Sodium [periplasm] <=> L-Leucine [cytosol] + Sodium [cytosol]. L-leucine transport in via sodium symport, encoded by brnQ.
- L-Lysine [cytosol] + H+ [extracellular space] => H+ [cytosol] + L-Lysine [extracellular space]. L lysine transport out via proton antiport reversible, encoded by OCU77_RS11620.
- L-Lactate [cytosol] + Sodium [cytosol] + 2 H+ [extracellular space] + L-Malate [extracellular space] => 2 H+ [cytosol] + L-Malate [cytosol] + L-Lactate [extracellular space] + Sodium [extracellular space]. Malate HNa lactate antiporter, encoded by nhaC.
- H+ [extracellular space] + L-Malate [extracellular space] <=> H+ [cytosol] + L-Malate [cytosol]. L malate reversible transport via proton symport, encoded by OCU77_RS14295.
- Phosphoenolpyruvate [cytosol] + D-Mannose [extracellular space] => D-Mannose 6-phosphate [cytosol] + Pyruvate [cytosol]. D-mannose transport via PEP:Pyr PTS, encoded by OCU77_RS20590.
- ATP [cytosol] + H2O [cytosol] + Mannotetraose [extracellular space] => ADP [cytosol] + H+ [cytosol] + Phosphate [cytosol] + Mannotetraose [cytosol]. Mannotetraose transport via ABC transporter, no gene assigned.
- Magnesium [extracellular space] => Magnesium [cytosol]. Magnesium transport in/out via permease (no H+), encoded by OCU77_RS14145.
- Sodium [cytosol] + 2 H+ [extracellular space] => 2 H+ [cytosol] + Sodium [extracellular space]. Sodium proton antiporter (H:NA is 2), encoded by OCU77_RS12040.
- H+ [periplasm] + Ammonium [periplasm] => H+ [cytosol] + Ammonium [cytosol]. Ammonia ireversible transport (periplasm), encoded by amtB.
- ATP [cytosol] + H2O [cytosol] + Nickel [extracellular space] => ADP [cytosol] + H+ [cytosol] + Nickel [cytosol] + Phosphate [cytosol]. Nickel transport via ABC system (EC 3.6.3.24), no gene assigned.
- H+ [extracellular space] + Nitrite [extracellular space] <=> H+ [cytosol] + Nitrite [cytosol]. Nitrite transport in via proton symport, reversible, encoded by nirC.
- H+ [extracellular space] + Octadecanoate (n-C18:0) [extracellular space] => H+ [cytosol] + Octadecanoate (n-C18:0) [cytosol]. Octadecanoate transport via proton symport, encoded by OCU77_RS04685.
- H+ [periplasm] + Octadecanoate (n-C18:0) [periplasm] => H+ [cytosol] + Octadecanoate (n-C18:0) [cytosol]. Octadecanoate transport via proton symport, encoded by WP_048898769.1.
- H+ [periplasm] + Octadecenoate (n-C18:1) [periplasm] => H+ [cytosol] + Octadecenoate (n-C18:1) [cytosol]. Octadecenoate transport via proton symport, encoded by WP_048898769.1.
- ATP [cytosol] + H2O [cytosol] + Putrescine [extracellular space] => ADP [cytosol] + H+ [cytosol] + Phosphate [cytosol] + Putrescine [cytosol]. Putrescine transport via ABC system (EC 3.6.3.31), encoded by potA and potB and potC and OCU77_RS09200.
- N Ribosylnicotinamide C11H15N2O5 [extracellular space] => N Ribosylnicotinamide C11H15N2O5 [periplasm]. Nicotinamide riboside transport into periplasm, no gene assigned.
- N Ribosylnicotinamide C11H15N2O5 [periplasm] => N Ribosylnicotinamide C11H15N2O5 [cytosol]. Nicotinamide riboside transport, encoded by pnuC.
- H+ [extracellular space] + L-Serine [extracellular space] <=> H+ [cytosol] + L-Serine [cytosol]. L serine reversible transport via proton symport, encoded by OCU77_RS07660.
- H+ [extracellular space] + Shikimate [extracellular space] <=> H+ [cytosol] + Shikimate [cytosol]. SKMt2, no gene assigned.
- H+ [extracellular space] + Sulfate [extracellular space] => H+ [cytosol] + Sulfate [cytosol]. Sulfate transport in via proton symport, encoded by OCU77_RS21565.
- ATP [cytosol] + H2O [cytosol] + Spermidine [extracellular space] => ADP [cytosol] + H+ [cytosol] + Phosphate [cytosol] + Spermidine [cytosol]. Spermidine transport via ABC system (EC 3.6.3.31), encoded by potA and potB and potC and OCU77_RS09200.
- Sulfur [extracellular space] <=> Sulfur [cytosol]. Sulfur diffusion, spontaneous (no gene).
- H+ [cytosol] + Succinate [cytosol] => H+ [extracellular space] + Succinate [extracellular space]. Succinate efflux via proton symport, encoded by dcuC.
- ATP [cytosol] + H2O [cytosol] + Thiamin [extracellular space] => ADP [cytosol] + H+ [cytosol] + Phosphate [cytosol] + Thiamin [cytosol]. Thiamine transport via ABC system, encoded by thiQ and WP_048899438.1 and WP_048899494.1.
- H+ [extracellular space] + Thymidine [extracellular space] => H+ [cytosol] + Thymidine [cytosol]. Thymidine transport in via proton symport, encoded by OCU77_RS13985 or OCU77_RS25085.
- H+ [extracellular space] + Thymine [extracellular space] <=> H+ [cytosol] + Thymine [cytosol]. Thymine transport inout via proton symport, no gene assigned.
- Phosphoenolpyruvate [cytosol] + Trehalose [extracellular space] => Pyruvate [cytosol] + Alpha,alpha'-Trehalose 6-phosphate [cytosol]. Trehalose transport via PEP:Pyr PTS (EC 2.7.1.69), encoded by crr and ptsI and OCU77_RS12950 and treB.
- H+ [extracellular space] + L-Tryptophan [extracellular space] <=> H+ [cytosol] + L-Tryptophan [cytosol]. L tryptophan reversible transport via proton symport, encoded by OCU77_RS03420.
- H+ [extracellular space] + Tetradecanoate (n-C14:0) [extracellular space] => H+ [cytosol] + Tetradecanoate (n-C14:0) [cytosol]. Tetradecanoate transport via proton symport, encoded by OCU77_RS04685.
- H+ [extracellular space] + L-Valine [extracellular space] <=> H+ [cytosol] + L-Valine [cytosol]. L valine reversible transport via proton symport, encoded by brnQ or brnQ or brnQ.
- H+ [extracellular space] + Xanthine [extracellular space] => H+ [cytosol] + Xanthine [cytosol]. Xanthine transport in via proton symport, encoded by OCU77_RS18300.
- ATP [cytosol] + H2O [cytosol] + Zinc [extracellular space] => ADP [cytosol] + H+ [cytosol] + Phosphate [cytosol] + Zinc [cytosol]. Zinc transport via ABC system (EC 3.6.3.5), no gene assigned.
- ATP [cytosol] + H2O [cytosol] + Cu2+ [extracellular space] => ADP [cytosol] + Cu2+ [cytosol] + H+ [cytosol] + Phosphate [cytosol]. Copper transport via ABC system (EC 3.6.3.4), no gene assigned.
- ATP [cytosol] + Cu2+ [cytosol] + H2O [cytosol] => ADP [cytosol] + H+ [cytosol] + Phosphate [cytosol] + Cu2+ [extracellular space]. Copper export via ATPase (EC 3.6.3.4), encoded by OCU77_RS09375.
- Formate [extracellular space] + H+ [extracellular space] => Formate [cytosol] + H+ [cytosol]. Formate transport in via proton symport, encoded by focA.
- Formate [cytosol] => Formate [extracellular space]. Formate transport via diffusion, encoded by focA.

Genes: OCU77_RS07405, OCU77_RS07645, OCU77_RS22975, WP_048897649.1, OCU77_RS14135, OCU77_RS11660, ptsI, OCU77_RS12950, nagE, ptsG, crr, OCU77_RS13985, OCU77_RS25085, OCU77_RS05795, OCU77_RS01045, OCU77_RS09375, OCU77_RS19965, OCU77_RS14670, OCU77_RS09795, OCU77_RS24860, OCU77_RS14365, feoB, WP_048899347.1, OCU77_RS05160, focA, OCU77_RS20600, OCU77_RS20590, OCU77_RS20575, OCU77_RS20570, fruB, fruA, OCU77_RS14295, OCU77_RS02175, OCU77_RS17365, OCU77_RS17530, gltS, WP_084711684.1, OCU77_RS23430, OCU77_RS18100, OCU77_RS24725, glpT, OCU77_RS04685, OCU77_RS12685, brnQ, OCU77_RS23070, OCU77_RS05360, OCU77_RS11620, nhaC, OCU77_RS14145, OCU77_RS12040, amtB, nirC, WP_048898769.1, potA, potB, potC, OCU77_RS09200, pnuC, OCU77_RS07660, OCU77_RS21565, dcuC, thiQ, WP_048899438.1, WP_048899494.1, treB, OCU77_RS03420, OCU77_RS18300

Subsystem: Transport